Protein translocation > endoplasmic reticulum > co-translational insertion system > Sec61 subcomplex > subunit beta
Chenopodium quinoa, MapMan bin assignment (PLAZA 5.0)

Identifier: 23.3.1.3.2
Parent bin: Protein translocation > endoplasmic reticulum > co-translational insertion system > Sec61 subcomplex

Genes assigned to this bin (1):
- AUR62013713
